Organism: Oryza sativa Kitaake
Source: MapMan bin assignment (PLAZA 5.0)

Genes assigned to this bin (3):
- OsKitaake12g026200
- OsKitaake11g022100
- OsKitaake01g120800

MapMan bin: Amino acid metabolism > degradation > branched-chain amino acid > leucine > hydroxymethylglutaryl-CoA lyase
Identifier: 4.2.7.5.2
Parent bin: Amino acid metabolism > degradation > branched-chain amino acid > leucine
